Nicotinate and nicotinamide metabolism - Candidatus Symbiobacter mobilis
KEGG pathway cbx00760
Organism: Candidatus Symbiobacter mobilis (Prokaryotes > Bacteria > Betaproteobacteria > Symbiobacter)
Genes are placed on KEGG's reference pathway by orthology. The organism may not use every step.
Class: Metabolism > Metabolism of cofactors and vitamins

NAD biosynthesis, aspartate => quinolinate => NAD (module M00115, complete in this genome):
Step 1: L-Aspartate => Iminoaspartate. L-Aspartate + Oxygen <=> Iminoaspartate + Hydrogen peroxide (R00481, EC 1.4.3.16). Catalysed by L-aspartate oxidase: nadB (Cenrod_1915).
Step 2: Iminoaspartate => Quinolinate. Quinolinate + 2 H2O + Orthophosphate <=> Iminoaspartate + Glycerone phosphate (R04292, EC 2.5.1.72). Catalysed by quinolinate synthase: nadA (Cenrod_0788).
Step 3: Quinolinate => Nicotinate D-ribonucleotide. Nicotinate D-ribonucleotide + Diphosphate + CO2 <=> Quinolinate + 5-Phospho-alpha-D-ribose 1-diphosphate (R03348, EC 2.4.2.19). Catalysed by nicotinate-nucleotide pyrophosphorylase (carboxylating): nadC (Cenrod_0787).
Step 4: Nicotinate D-ribonucleotide <=> Deamino-NAD+. ATP + Nicotinate D-ribonucleotide <=> Diphosphate + Deamino-NAD+ (R03005, EC 2.7.7.18). Catalysed by nicotinate-nucleotide adenylyltransferase: nadD (Cenrod_0727).
Step 5: Deamino-NAD+ => NAD+. ATP + Deamino-NAD+ + L-Glutamine + H2O <=> AMP + Diphosphate + NAD+ + L-Glutamate (R00257, EC 6.3.5.1). Catalysed by NAD+ synthase (glutamine-hydrolysing): nadE (Cenrod_0362).

Further reactions:
  Nicotinate D-ribonucleotide => Nicotinate D-ribonucleoside. Nicotinate D-ribonucleotide + H2O <=> Nicotinate D-ribonucleoside + Orthophosphate (R03346, EC 3.1.3.5). Catalysed by 5'-nucleotidase: Cenrod_1738; 5'/3'-nucleotidase: Cenrod_1482.
  Nicotinamide D-ribonucleotide <=> NAD+. ATP + Nicotinamide D-ribonucleotide <=> Diphosphate + NAD+ (R00137, EC 2.7.7.18). Catalysed by nicotinate-nucleotide adenylyltransferase: nadD.
  NAD+ => NADP+. ATP + NAD+ <=> ADP + NADP+ (R00104, EC 2.7.1.23). Catalysed by NAD+ kinase: Cenrod_1209.
  NAD+ <=> NADP+. NADPH + NAD+ + H+ <=> NADP+ + NADH + H+ (R13176, EC 7.1.1.1). Catalysed by proton-translocating NAD(P)+ transhydrogenase subunit alpha: pntA (Cenrod_0945); proton-translocating NAD(P)+ transhydrogenase subunit beta: pntB (Cenrod_0944).
  Nicotinamide D-ribonucleotide => Nicotinate D-ribonucleotide. Nicotinamide D-ribonucleotide + H2O <=> Nicotinate D-ribonucleotide + Ammonia (R02322, EC 3.5.1.42). Catalysed by nicotinamide-nucleotide amidase: Cenrod_1871.
  Nicotinamide D-ribonucleotide => Nicotinamide-beta-riboside. Nicotinamide D-ribonucleotide + H2O <=> Nicotinamide-beta-riboside + Orthophosphate (R02323, EC 3.1.3.5). Catalysed by 5'-nucleotidase: Cenrod_1738; 5'/3'-nucleotidase: Cenrod_1482.

Modules complete in this genome:
  NAD biosynthesis, aspartate => quinolinate => NAD (M00115)
